CTP biosynthesis via de novo pathway in Halocynthiibacter styelae

Class: Pyrimidine metabolism. Proteins placed by automatic annotation (unreviewed entries).

Sub-pathway: UDP from UMP (UMPK route)
Step 1 of 1: UMP kinase (EC 2.7.4.22). Genes: pyrH (H1D41_01620, A0A8J7IC55)
  UMP + ATP = UDP + ADP [RHEA:24400]

Sub-pathway: CTP from UDP
Step 2 of 2: CTP synthase (glutamine hydrolyzing) (EC 6.3.4.2). Genes: pyrG (H1D41_02265, A0A8J7INX8)
  UTP + L-glutamine + ATP + H2O = CTP + L-glutamate + ADP + phosphate + 2 H(+) [RHEA:26426]
  UTP + NH4(+) + ATP = CTP + ADP + phosphate + 2 H(+) [RHEA:16597]
  L-glutamine + H2O = L-glutamate + NH4(+) [RHEA:15889]
